One subsystem of EMBL GEMs Methyloceanibacter stevinii R 67176, a genome-scale metabolic model of Methyloceanibacter stevinii R 67176: 7 reactions and 5 genes.
The model file names no subsystems; reactions are grouped by the subsystem or pathway that their identifiers have in BiGG, VMH, KEGG or MetaCyc, so a group may be only a fragment of its pathway.

reaction | equation | compartment | EC | gene rule | PMID
D-serine dehydrogenase | NADP+ + D-Serine <=> 2-Aminomalonate semialdehyde + H+ + NADPH | cytosol | - | WP_069443894.1 | -
L-serine dehydrogenase | NADP+ + L-Serine <=> 2-Aminomalonate semialdehyde + H+ + NADPH | cytosol | 1.1.1.276 | WP_069443894.1 | -
Glycine hydroxymethyltransferase, reversible | L-Serine + 5,6,7,8-Tetrahydrofolate <=> Glycine + H2O + 5,10-Methylenetetrahydrofolate | cytosol | 2.1.2.1 | WP_069445477.1 | -
Glycerate kinase | ATP + (R)-Glycerate => D-Glycerate 2-phosphate + ADP + H+ | cytosol | 2.7.1.31 | WP_069443588.1 | -
Phosphoglycerate dehydrogenase | 3-Phospho-D-glycerate + NAD+ => 3-Phosphohydroxypyruvate + H+ + NADH | cytosol | 1.1.1.95 | WP_069444402.1 | -
Phosphoserine transaminase | 3-Phosphohydroxypyruvate + L-Glutamate => 2-Oxoglutarate + O-Phospho-L-serine | cytosol | 2.6.1.52 | WP_069443254.1 | -
L-threonine dehydrogenase | NAD+ + L-Threonine => L-2-Amino-3-oxobutanoate + H+ + NADH | cytosol | 1.1.1.103 | - | -

Subsystem: Glycine and Serine Metabolism